Organism: Malus domestica
Source: MapMan bin assignment (PLAZA 5.0)

Genes assigned to this bin (2):
- MD09G1075700
- MD17G1066400

MapMan bin: Protein biosynthesis > ribosome biogenesis > small ribosomal subunit (SSU) > SSU processome > pre-40S ribosomal subunit nuclear assembly > MPP10 module > assembly factor (Imp3)
Identifier: 17.1.3.2.1.1.1
Parent bin: Protein biosynthesis > ribosome biogenesis > small ribosomal subunit (SSU) > SSU processome > pre-40S ribosomal subunit nuclear assembly > MPP10 module
